# Protein export - Corynebacterium coyleae
KEGG pathway ccoy03060
Organism: Corynebacterium coyleae (Prokaryotes > Bacteria > Actinomycetota > Corynebacterium)
Derived from the reference map by orthology, which does not show that the pathway is active here.
Class: Genetic Information Processing > Folding, sorting and degradation

The protein export is the active transport of proteins from the cytoplasm to the exterior of the cell, or to the periplasmic compartment in Gram-negative bacteria. The sec dependent pathway is the general protein export system that transports newly synthesized proteins into or across the cell membrane. The translocation channel is formed from a conserved trimeric membrane protein complex, called the Sec61/SecY complex. The twin-arginine translocation (Tat) pathway is another protein transport system that transports folded proteins in bacteria, archaea, and chloroplasts. Many Tat systems comprise three functionally different membrane proteins, TatA, TatB, and TatC, but TatA and TatE seem to have overlapping functions, with TatA having by far the more important role.

Genes
- arsA (CCOY_09000): Arsenical pump-driving ATPase [K01551; EC 7.3.2.7, 7.3.-.-]
- CCOY_02910: preprotein translocase subunit SecA [K03070; EC 7.4.2.8]
- CCOY_06235: preprotein translocase subunit SecA [K03070; EC 7.4.2.8]
- CCOY_07055: preprotein translocase subunit SecD [K03072]
- CCOY_01810: preprotein translocase subunit SecE [K03073]
- CCOY_07050: preprotein translocase subunit SecF [K03074]
- CCOY_06750: preprotein translocase subunit SecG [K03075]
- CCOY_02115: preprotein translocase subunit SecY [K03076]
- lepB (CCOY_07840): Signal peptidase I [K03100; EC 3.4.21.89]
- lspA (CCOY_08125): Lipoprotein signal peptidase [K03101; EC 3.4.23.36]
- ffh (CCOY_07885): Signal recognition particle protein [K03106; EC 3.6.5.4]
- ftsY (CCOY_07890): fused signal recognition particle receptor [K03110]
- CCOY_06390: sec-independent protein translocase protein TatA [K03116]
- tatB (CCOY_05025): sec-independent protein translocase protein TatB [K03117]
- tatC (CCOY_06385): sec-independent protein translocase protein TatC [K03118]
- CCOY_07060: preprotein translocase subunit YajC [K03210]
- yidC (CCOY_12095): YidC/Oxa1 family membrane protein insertase [K03217]
